L-isoleucine biosynthesis in Halarcobacter ebronensis

Class: Amino-acid biosynthesis. Proteins placed by automatic annotation (unreviewed entries).

Sub-pathway: L-isoleucine from 2-oxobutanoate
Step 1 of 4: acetolactate synthase (EC 2.2.1.6). Genes: CRV07_11675 (A0A4Q0YIR0), ilvB (CRV07_11670, A0A4Q1AJ39)
  2 pyruvate + H(+) = (2S)-2-acetolactate + CO2 [RHEA:25249]
Step 2 of 4: ketol-acid reductoisomerase (NADP(+)) (EC 1.1.1.86); ketol-acid reductoisomerase [NAD(P)(+)] (EC 1.1.1.383). Genes: ilvC (CRV07_09315, A0A4Q0YA49)
  (2R)-2,3-dihydroxy-3-methylbutanoate + NADP(+) = (2S)-2-acetolactate + NADPH + H(+) [RHEA:22068]
  (2R,3R)-2,3-dihydroxy-3-methylpentanoate + NADP(+) = (S)-2-ethyl-2-hydroxy-3-oxobutanoate + NADPH + H(+) [RHEA:13493]
Step 3 of 4: dihydroxy-acid dehydratase (EC 4.2.1.9). Genes: ilvD (CRV07_07070, A0A4Q1ANK4)
  (2R)-2,3-dihydroxy-3-methylbutanoate = 3-methyl-2-oxobutanoate + H2O [RHEA:24809]
  (2R,3R)-2,3-dihydroxy-3-methylpentanoate = (S)-3-methyl-2-oxopentanoate + H2O [RHEA:27694]
Step 4 of 4: branched-chain-amino-acid transaminase (EC 2.6.1.42). Genes: ilvE (CRV07_01855, A0A4Q1AYT8)
  L-leucine + 2-oxoglutarate = 4-methyl-2-oxopentanoate + L-glutamate [RHEA:18321]
  L-valine + 2-oxoglutarate = 3-methyl-2-oxobutanoate + L-glutamate [RHEA:24813]
  L-isoleucine + 2-oxoglutarate = (S)-3-methyl-2-oxopentanoate + L-glutamate [RHEA:24801]
